MapMan bin: Coenzyme metabolism > chlorophyll metabolism > chlorophyll biosynthesis > protochlorophyllide oxidoreductase (POR) activities
Species: Oryza brachyantha
Database: MapMan bin assignment (PLAZA 5.0)
Identifier: 7.13.1.4
Parent bin: Coenzyme metabolism > chlorophyll metabolism > chlorophyll biosynthesis
Child terms with annotated genes: Coenzyme metabolism > chlorophyll metabolism > chlorophyll biosynthesis > protochlorophyllide oxidoreductase (POR) activities > light-dependent POR (2); Coenzyme metabolism > chlorophyll metabolism > chlorophyll biosynthesis > protochlorophyllide oxidoreductase (POR) activities > light-dependent POR chaperone (CPP1) (3)

Coenzyme metabolism > chlorophyll metabolism > chlorophyll biosynthesis > protochlorophyllide oxidoreductase (POR) activities > light-dependent POR (2):
LOC102710906 LOC102720514

Coenzyme metabolism > chlorophyll metabolism > chlorophyll biosynthesis > protochlorophyllide oxidoreductase (POR) activities > light-dependent POR chaperone (CPP1) (3):
- LOC102713609 (protein CHAPERONE-LIKE PROTEIN OF POR1, chloroplastic)
- LOC102719610 (protein CHAPERONE-LIKE PROTEIN OF POR1, chloroplastic-like)
- OB09G15700
